A KEGG organism pathway
Organism: Microbacterium phosphatis (Prokaryotes > Bacteria > Actinomycetota > Microbacterium)
Projected from a reference pathway through KEGG orthologs, so not all of it need apply to this organism.
Only part of this genome's gene assignments is listed here.

Reactions
  N-Acetyl-L-glutamate 5-phosphate => N-Acetyl-L-glutamate 5-semialdehyde. N-Acetyl-L-glutamate 5-semialdehyde + Orthophosphate + NADP+ <=> N-Acetyl-L-glutamate 5-phosphate + NADPH + H+ (R03443, EC 1.2.1.38). Catalysed by N-acetyl-gamma-glutamyl-phosphate reductase: argC (ACOKGD_04600).
  L-Citrulline + L-Aspartate => N-(L-Arginino)succinate. ATP + L-Citrulline + L-Aspartate <=> AMP + Diphosphate + N-(L-Arginino)succinate (R01954, EC 6.3.4.5). Catalysed by argininosuccinate synthase: argG (ACOKGD_00795).

This pathway is Arginine biosynthesis - Microbacterium phosphatis.
KEGG pathway mphs00220
Class: Metabolism > Amino acid metabolism

Modules complete in this genome
  Ornithine-ammonia cycle (M00978)
